One subsystem of EMBL GEMs Haemophilus felis CCUG 31170, a genome-scale metabolic model of Haemophilus felis CCUG 31170: 23 reactions and 19 genes.
The model file names no subsystems; reactions are grouped by the subsystem or pathway that their identifiers have in BiGG, VMH, KEGG or MetaCyc, so a group may be only a fragment of its pathway.

1. Adenylosuccinate synthase, EC 6.3.4.4
   L-Aspartate + GTP + IMP => N6-(1,2-Dicarboxyethyl)-AMP + GDP + 2 H+ + Phosphate  (cytosol)
   Genes: WP_078240241.1

2. Adenylsuccinate lyase, EC 4.3.2.2
   N6-(1,2-Dicarboxyethyl)-AMP <=> AMP + Fumarate  (cytosol)
   Genes: WP_078239801.1

3. Adenylosuccinate lyase, EC 4.3.2.2
   (S)-2-[5-Amino-1-(5-phospho-D-ribosyl)imidazole-4-carboxamido]succinate <=> 5-Amino-1-(5-Phospho-D-ribosyl)imidazole-4-carboxamide + Fumarate  (cytosol)
   Genes: WP_078239801.1

4. Phosphoribosylaminoimidazolecarboxamide formyltransferase, EC 2.1.2.3
   10-Formyltetrahydrofolate + 5-Amino-1-(5-Phospho-D-ribosyl)imidazole-4-carboxamide <=> 5-Formamido-1-(5-phospho-D-ribosyl)imidazole-4-carboxamide + 5,6,7,8-Tetrahydrofolate  (cytosol)
   Genes: WP_078240330.1

5. IMP cyclohydrolase, EC 3.5.4.10
   H2O + IMP <=> 5-Formamido-1-(5-phospho-D-ribosyl)imidazole-4-carboxamide  (cytosol)
   Genes: WP_078240330.1

6. Phosphoribosylglycinamide formyltransferase, EC 2.1.2.2
   10-Formyltetrahydrofolate + N1-(5-Phospho-D-ribosyl)glycinamide <=> N2-Formyl-N1-(5-phospho-D-ribosyl)glycinamide + H+ + 5,6,7,8-Tetrahydrofolate  (cytosol)
   Genes: WP_078239581.1

7. Phosphoribosylformylglycinamidine synthase, EC 6.3.5.3
   ATP + N2-Formyl-N1-(5-phospho-D-ribosyl)glycinamide + L-Glutamine + H2O => ADP + 2-(Formamido)-N1-(5-phospho-D-ribosyl)acetamidine + L-Glutamate + H+ + Phosphate  (cytosol)
   Genes: WP_078239798.1

8. Phosphoribosylaminoimidazole synthase, EC 6.3.3.1
   ATP + 2-(Formamido)-N1-(5-phospho-D-ribosyl)acetamidine => ADP + 5-amino-1-(5-phospho-D-ribosyl)imidazole + 2 H+ + Phosphate  (cytosol)
   Genes: WP_078239580.1

9. Phosphoribosylaminoimidazole carboxylase, EC 6.3.4.18
   5-amino-1-(5-phospho-D-ribosyl)imidazole + ATP + Bicarbonate => 5-phosphoribosyl-5-carboxyaminoimidazole + ADP + H+ + Phosphate  (cytosol)
   Genes: WP_078240421.1

10. Phosphoribosylaminoimidazole carboxylase (mutase rxn), EC 5.4.99.18
   5-amino-1-(5-phospho-D-ribosyl)imidazole-4-carboxylate <=> 5-phosphoribosyl-5-carboxyaminoimidazole  (cytosol)
   Genes: WP_078240422.1

11. Aspartate carbamoyltransferase, EC 2.1.3.2
   L-Aspartate + Carbamoyl phosphate => N-Carbamoyl-L-aspartate + H+ + Phosphate  (cytosol)

12. Dihydroorotase, EC 3.5.2.3
   (S)-Dihydroorotate + H2O <=> N-Carbamoyl-L-aspartate + H+  (cytosol)

13. CTP synthase (glutamine), EC 6.3.4.2
   ATP + L-Glutamine + H2O + UTP => ADP + CTP + L-Glutamate + 2 H+ + Phosphate  (cytosol)
   Genes: WP_078240550.1

14. Dihydoorotic acid dehydrogenase (quinone8)
   (S)-Dihydroorotate + Ubiquinone-8 => Orotate + Ubiquinol-8  (cytosol)
   Genes: WP_078240128.1

15. Orotate phosphoribosyltransferase, EC 2.4.2.10
   Orotidine 5'-phosphate + Diphosphate <=> Orotate + 5-Phospho-alpha-D-ribose 1-diphosphate  (cytosol)
   Genes: WP_078239133.1

16. Glutamine phosphoribosyldiphosphate amidotransferase, EC 2.4.2.14
   L-Glutamine + H2O + 5-Phospho-alpha-D-ribose 1-diphosphate => L-Glutamate + Diphosphate + 5-Phospho-beta-D-ribosylamine  (cytosol)
   Genes: WP_078240469.1

17. Phosphoribosylglycinamide synthase, EC 6.3.4.13
   ATP + Glycine + 5-Phospho-beta-D-ribosylamine <=> ADP + N1-(5-Phospho-D-ribosyl)glycinamide + H+ + Phosphate  (cytosol)
   Genes: WP_078240329.1

18. GAR transformylase-T, EC 2.1.2.-
   ATP + Formate + N1-(5-Phospho-D-ribosyl)glycinamide => ADP + N2-Formyl-N1-(5-phospho-D-ribosyl)glycinamide + H+ + Phosphate  (cytosol)
   Genes: WP_078240656.1

19. Dihydroorotic acid (menaquinone-8)
   (S)-Dihydroorotate + Menaquinone 8 => Menaquinol 8 + Orotate  (cytosol)
   Genes: WP_078240128.1

20. IMP dehydrogenase, EC 1.1.1.205
   H2O + IMP + Nicotinamide adenine dinucleotide => H+ + Nicotinamide adenine dinucleotide - reduced + Xanthosine 5'-phosphate  (cytosol)
   Genes: WP_078238836.1 or WP_078239945.1

21. GMP synthase, EC 6.3.5.2
   ATP + L-Glutamine + H2O + Xanthosine 5'-phosphate => AMP + L-Glutamate + GMP + 2 H+ + Diphosphate  (cytosol)
   Genes: WP_078239086.1

22. Orotidine-5'-phosphate decarboxylase, EC 4.1.1.23
   H+ + Orotidine 5'-phosphate => CO2 + UMP  (cytosol)
   Genes: WP_078240161.1

23. Phosphoribosylaminoimidazolesuccinocarboxamide synthase, EC 6.3.2.6
   5-amino-1-(5-phospho-D-ribosyl)imidazole-4-carboxylate + L-Aspartate + ATP => (S)-2-[5-Amino-1-(5-phospho-D-ribosyl)imidazole-4-carboxamido]succinate + ADP + H+ + Phosphate  (cytosol)
   Genes: WP_078240464.1

Genes: WP_078239801.1, WP_078240241.1, WP_078240330.1, WP_078240421.1, WP_078240422.1, WP_078240550.1, WP_078240128.1, WP_078239581.1, WP_078240656.1, WP_078240469.1, WP_078239086.1, WP_078238836.1, WP_078239945.1, WP_078240161.1, WP_078239133.1, WP_078240329.1, WP_078239580.1, WP_078240464.1, WP_078239798.1

Subsystem: Purine and Pyrimidine Biosynthesis